# Thhalv10011567m.g targets

Organism: Eutrema salsugineum
Source: PlantRegMap
Method: promoter motif matches that lie in conserved elements or pass the FunTFBS conservation filter

Targets with a functional binding site (FunTFBS) (30):
Thhalv10000687m.g, Thhalv10002974m.g, Thhalv10004817m.g, Thhalv10005308m.g, Thhalv10010373m.g, Thhalv10010806m.g, Thhalv10011214m.g, Thhalv10011519m.g, Thhalv10012460m.g, Thhalv10014958m.g, Thhalv10015589m.g, Thhalv10016196m.g, Thhalv10016463m.g, Thhalv10016591m.g, Thhalv10017099m.g, Thhalv10017350m.g, Thhalv10017408m.g, Thhalv10018872m.g, Thhalv10020489m.g, Thhalv10020625m.g, Thhalv10021938m.g, Thhalv10022552m.g, Thhalv10022839m.g, Thhalv10024195m.g, Thhalv10024364m.g,
Thhalv10024576m.g, Thhalv10026700m.g, Thhalv10027115m.g, Thhalv10027859m.g, Thhalv10028816m.g

Targets with a motif in a conserved element (132):
Thhalv10004118m.g, Thhalv10005714m.g, Thhalv10004784m.g, Thhalv10019066m.g, Thhalv10008612m.g, Thhalv10016134m.g, Thhalv10014168m.g, Thhalv10019977m.g, Thhalv10002887m.g, Thhalv10020342m.g, Thhalv10018112m.g, Thhalv10006905m.g, Thhalv10025286m.g, Thhalv10003549m.g, Thhalv10025058m.g, Thhalv10010270m.g, Thhalv10008220m.g, Thhalv10014864m.g, Thhalv10029135m.g, Thhalv10023269m.g, Thhalv10004726m.g, Thhalv10027270m.g, Thhalv10008529m.g, Thhalv10028036m.g, Thhalv10002703m.g,
Thhalv10020082m.g, Thhalv10020413m.g, Thhalv10007834m.g, Thhalv10000297m.g, Thhalv10002726m.g, Thhalv10027745m.g, Thhalv10004758m.g, Thhalv10019906m.g, Thhalv10016442m.g, Thhalv10010848m.g, Thhalv10004101m.g, Thhalv10028671m.g, Thhalv10022705m.g, Thhalv10020486m.g, Thhalv10026811m.g, Thhalv10017302m.g, Thhalv10012731m.g, Thhalv10012402m.g, Thhalv10000116m.g, Thhalv10026477m.g, Thhalv10018400m.g, Thhalv10013114m.g, Thhalv10005817m.g, Thhalv10012488m.g, Thhalv10018919m.g,
Thhalv10004217m.g, Thhalv10019068m.g, Thhalv10005480m.g, Thhalv10017279m.g, Thhalv10016559m.g, Thhalv10008917m.g, Thhalv10017030m.g, Thhalv10027735m.g, Thhalv10000260m.g, Thhalv10019179m.g, Thhalv10005618m.g, Thhalv10027633m.g, Thhalv10015320m.g, Thhalv10016019m.g, Thhalv10005552m.g, Thhalv10021801m.g, Thhalv10013022m.g, Thhalv10011023m.g, Thhalv10016941m.g, Thhalv10018504m.g, Thhalv10023363m.g, Thhalv10006504m.g, Thhalv10016487m.g, Thhalv10015164m.g, Thhalv10012734m.g,
Thhalv10019197m.g, Thhalv10005069m.g, Thhalv10024270m.g, Thhalv10028761m.g, Thhalv10001556m.g, Thhalv10025541m.g, Thhalv10023524m.g, Thhalv10006055m.g, Thhalv10023653m.g, Thhalv10011294m.g, Thhalv10025748m.g, Thhalv10014015m.g, Thhalv10021747m.g, Thhalv10007862m.g, Thhalv10004173m.g, Thhalv10017305m.g, Thhalv10006841m.g, Thhalv10013409m.g, Thhalv10020432m.g, Thhalv10025454m.g, Thhalv10012783m.g, Thhalv10025032m.g, Thhalv10025320m.g, Thhalv10004578m.g, Thhalv10019608m.g,
Thhalv10021228m.g, Thhalv10015874m.g, Thhalv10009477m.g, Thhalv10004208m.g, Thhalv10026631m.g, Thhalv10015179m.g, Thhalv10024671m.g, Thhalv10005385m.g, Thhalv10004048m.g, Thhalv10004569m.g, Thhalv10004405m.g, Thhalv10015657m.g, Thhalv10025918m.g, Thhalv10016390m.g, Thhalv10013950m.g, Thhalv10014786m.g, Thhalv10013014m.g, Thhalv10014094m.g, Thhalv10017316m.g, Thhalv10027615m.g, Thhalv10028241m.g, Thhalv10025585m.g, Thhalv10021914m.g, Thhalv10008900m.g, Thhalv10023002m.g,
Thhalv10019843m.g, Thhalv10022844m.g, Thhalv10020627m.g, Thhalv10013079m.g, Thhalv10016087m.g, Thhalv10028065m.g, Thhalv10000322m.g
